Organism: Medicago truncatula
Source: MapMan bin assignment (PLAZA 5.0)

Genes assigned to this bin (3):
- Medtr6g017100
- Medtr7g018590
- Medtr2g055750

MapMan bin: Protein biosynthesis > translation initiation > Pre-Initiation Complex (PIC) module > eIF2 Met-tRNA binding factor activity > eIF2-GDP recycling complex (eIF2B) > component eIF2B-delta
Identifier: 17.4.1.2.3.4
Parent bin: Protein biosynthesis > translation initiation > Pre-Initiation Complex (PIC) module > eIF2 Met-tRNA binding factor activity > eIF2-GDP recycling complex (eIF2B)
